Nucleotide Salvage Pathway in Clostridium saccharobutylicum DSM 13864
Subsystem of EMBL GEMs Clostridium saccharobutylicum DSM 13864, a genome-scale metabolic model of Clostridium saccharobutylicum DSM 13864. It holds 92 reactions and 54 genes.
The model file names no subsystems; reactions are grouped by the subsystem or pathway that their identifiers have in BiGG, VMH, KEGG or MetaCyc, so a group may be only a fragment of its pathway.

1. Adenylate kinase (ADK1), EC 2.7.4.3
   AMP + ATP <=> 2 ADP  (cytosol)
   Genes: CLSA_RS01110 [WP_022743567_1]

2. Adenylate cyclase (ADNCYC), EC 4.6.1.1
   ATP => CAMP + Diphosphate  (cytosol)
   Genes: CLSA_RS17515 [WP_022748217_1]

3. 3',5'-cyclic-nucleotide phosphodiesterase (PDE1), EC 3.1.4.53
   CAMP + H2O => AMP + H+  (cytosol)
   Genes: CLSA_RS19645 [WP_022749715_1]

4. Ap4A synthetase (AP4AS), EC 2.7.7
   2 ATP + H+ => P1,P4-Bis(5'-adenosyl) tetraphosphate + Diphosphate  (cytosol)
   Genes: lysS [WP_022743504_1]

5. Ap4A hydrolase (AP4AH), EC 3.6.1.41
   P1,P4-Bis(5'-adenosyl) tetraphosphate + H2O => 2 ADP + 2 H+  (cytosol)

6. ATP amine hydrolysis (spontaneous) (ATPHs), EC 3.5.4.18
   ATP + H+ + H2O => ITP + Ammonium  (cytosol)
   Genes: none (spontaneous)

7. Nucleoside-triphosphatase (ITP) (NTP10), EC 3.6.1.5
   H2O + ITP => H+ + IDP + Phosphate  (cytosol)
   Genes: rsgA [WP_022744658_1]

8. Nucleoside triphosphate pyrophosphorylase (itp) (NTPP9), EC 3.6.1.8
   H2O + ITP => H+ + IMP + Diphosphate  (cytosol)
   Genes: yabN [WP_022743490_1]

9. 5'-nucleotidase (IMP) (NTD11), EC 3.1.3.5
   H2O + IMP => Inosine + Phosphate  (cytosol)
   Genes: surE [WP_022746589_1]

10. Purine-nucleoside phosphorylase (Inosine) (PUNP5), EC 2.4.2.15
   Inosine + Phosphate <=> Hypoxanthine + Alpha-D-Ribose 1-phosphate  (cytosol)
   Genes: CLSA_RS15600 [WP_022747362_1] or deoD [WP_022748948_1]

11. Hypoxanthine dehydrogenase (HXAND), EC 1.17.1.4
   H2O + Hypoxanthine + NAD+ => H+ + NADH + Xanthine  (cytosol)
   Genes: CLSA_RS08935 [WP_022745597_1] or CLSA_RS08945 [WP_022745604_1]

12. Purine-nucleoside phosphorylase (Xanthosine) (PUNP7), EC 2.4.2.1
   Phosphate + Xanthosine <=> Alpha-D-Ribose 1-phosphate + Xanthine  (cytosol)
   Genes: CLSA_RS15600 [WP_022747362_1] or deoD [WP_022748948_1]

13. Purine-nucleoside phosphorylase (Adenosine) (PUNP1), EC 2.4.2.1
   Adenosine + Phosphate <=> Adenine + Alpha-D-Ribose 1-phosphate  (cytosol)
   Genes: CLSA_RS15600 [WP_022747362_1] or deoD [WP_022748948_1]

14. Adenine deaminase (ADD), EC 3.5.4.2
   Adenine + H+ + H2O => Hypoxanthine + Ammonium  (cytosol)
   Genes: ade [WP_022747297_1]

15. Hypoxanthine phosphoribosyltransferase (Hypoxanthine) (HXPRT), EC 2.4.2.8
   Hypoxanthine + 5-Phospho-alpha-D-ribose 1-diphosphate => IMP + Diphosphate  (cytosol)
   Genes: hpt [WP_022743498_1] or hpt [WP_022744427_1]

16. Purine-nucleoside phosphorylase (Deoxyinosine) (PUNP6), EC 2.4.2.4
   Deoxyinosine + Phosphate <=> 2-Deoxy-D-ribose 1-phosphate + Hypoxanthine  (cytosol)
   Genes: CLSA_RS15600 [WP_022747362_1] or deoD [WP_022748948_1]

17. Deoxyuridine phosphorylase (DURIPP), EC 2.4.2.4
   Deoxyuridine + Phosphate <=> 2-Deoxy-D-ribose 1-phosphate + Uracil  (cytosol)
   Genes: CLSA_RS15600 [WP_022747362_1]

18. Purine-nucleoside phosphorylase (Deoxyadenosine) (PUNP2), EC 2.4.2.1
   Deoxyadenosine + Phosphate <=> 2-Deoxy-D-ribose 1-phosphate + Adenine  (cytosol)
   Genes: CLSA_RS15600 [WP_022747362_1] or deoD [WP_022748948_1]

19. Purine-nucleoside phosphorylase (Deoxyguanosine) (PUNP4), EC 2.4.2.4
   Deoxyguanosine + Phosphate <=> 2-Deoxy-D-ribose 1-phosphate + Guanine  (cytosol)
   Genes: CLSA_RS15600 [WP_022747362_1] or deoD [WP_022748948_1]

20. Guanine phosphoribosyltransferase (GUAPRT), EC 2.4.2.8
   Guanine + 5-Phospho-alpha-D-ribose 1-diphosphate => GMP + Diphosphate  (cytosol)
   Genes: hpt [WP_022743498_1] or hpt [WP_022744427_1] or CLSA_RS13845 [WP_022746983_1]

21. Guanylate kinase (GMP:ATP) (GK1), EC 2.7.4.8
   ATP + GMP <=> ADP + GDP  (cytosol)
   Genes: gmk [WP_022744647_1]

22. 5'-nucleotidase (GMP) (NTD9), EC 3.1.3.5
   GMP + H2O => Guanosine + Phosphate  (cytosol)
   Genes: surE [WP_022746589_1]

23. Purine-nucleoside phosphorylase (Guanosine) (PUNP3), EC 2.4.2.15
   Guanosine + Phosphate <=> Guanine + Alpha-D-Ribose 1-phosphate  (cytosol)
   Genes: CLSA_RS15600 [WP_022747362_1] or deoD [WP_022748948_1]

24. Pyrimidine-nucleoside phosphorylase (uracil) (PYNP2r), EC 2.4.2.3
   Phosphate + Uridine <=> Alpha-D-Ribose 1-phosphate + Uracil  (cytosol)
   Genes: udp [WP_022746555_1] or udp [WP_022746557_1]

25. Uracil phosphoribosyltransferase (UPPRT), EC 2.4.2.9
   5-Phospho-alpha-D-ribose 1-diphosphate + Uracil => Diphosphate + UMP  (cytosol)
   Genes: upp [WP_022743816_1] or pyrR [WP_022746837_1]

26. 5'-nucleotidase (UMP) (NTD2), EC 3.1.3.5
   H2O + UMP => Phosphate + Uridine  (cytosol)
   Genes: surE [WP_022746589_1] or CLSA_RS16230 [WP_022747483_1]

27. Uridine kinase  ATPUridine (URIK1), EC 2.7.1.48
   ATP + Uridine => ADP + H+ + UMP  (cytosol)
   Genes: CLSA_RS03525 [WP_022744023_1] or udk [WP_022746937_1]

28. UMP kinase (UMPK), EC 2.7.4.4
   ATP + UMP <=> ADP + UDP  (cytosol)
   Genes: pyrH [WP_022744695_1]

29. Uridine kinase (GTP:Uridine) (URIK2), EC 2.7.1.48
   GTP + Uridine => GDP + H+ + UMP  (cytosol)
   Genes: CLSA_RS03525 [WP_022744023_1] or udk [WP_022746937_1]

30. Adenine phosphoribosyltransferase (ADPT), EC 2.4.2.8
   Adenine + 5-Phospho-alpha-D-ribose 1-diphosphate => AMP + Diphosphate  (cytosol)
   Genes: CLSA_RS13845 [WP_022746983_1]

31. Xanthine dehydrogenase (XAND), EC 1.17.1.4
   H2O + NAD+ + Xanthine => H+ + NADH + Urate  (cytosol)
   Genes: CLSA_RS08935 [WP_022745597_1] or CLSA_RS08945 [WP_022745604_1]

32. Xanthine phosphoribosyltransferase (XPPT), EC 2.4.2.8
   5-Phospho-alpha-D-ribose 1-diphosphate + Xanthine => Diphosphate + Xanthosine 5'-phosphate  (cytosol)
   Genes: purR [WP_022743476_1] or CLSA_RS12505 [WP_022746711_1]

33. 5'-nucleotidase (XMP) (NTD10), EC 3.1.3.5
   H2O + Xanthosine 5'-phosphate => Phosphate + Xanthosine  (cytosol)
   Genes: surE [WP_022746589_1]

34. Cytidylate kinase (CMP) (CYTK1), EC 2.7.4.25
   ATP + CMP <=> ADP + CDP  (cytosol)
   Genes: cmk [WP_041716239_1]

35. Nucleoside-diphosphate kinase (ATP:CDP) (NDPK3), EC 2.7.4.6
   ATP + CDP <=> ADP + CTP  (cytosol)
   Genes: ndk [WP_022744422_1]

36. Nucleoside-triphosphatase (CTP) (NTP5), EC 3.6.1.5
   CTP + H2O => CDP + H+ + Phosphate  (cytosol)
   Genes: rsgA [WP_022744658_1]

37. Ribonucleoside-diphosphate reductase (CDP) (RNDR3), EC 1.17.4.1
   CDP + Reduced thioredoxin => DCDP + H2O + Oxidized thioredoxin  (cytosol)
   Genes: trxA [WP_022744570_1] or (CLSA_RS01230 [WP_022743587_1] and CLSA_RS01235 [WP_022743588_1])

38. Cytidylate kinase (dCMP) (CYTK2), EC 2.7.4.25
   ATP + DCMP <=> ADP + DCDP  (cytosol)
   Genes: cmk [WP_041716239_1]

39. Nucleoside-diphosphate kinase (ATP:dCDP) (NDPK7), EC 2.7.4.6
   ATP + DCDP <=> ADP + DCTP  (cytosol)
   Genes: ndk [WP_022744422_1]

40. Nucleoside triphosphate pyrophosphorylase (dctp) (NTPP3), EC 3.6.1.65
   DCTP + H2O => DCMP + H+ + Diphosphate  (cytosol)
   Genes: yabN [WP_022743490_1] or CLSA_RS09040 [WP_022745661_1]

41. 5'-nucleotidase (dCMP) (NTD3), EC 3.1.3.89
   DCMP + H2O => Deoxycytidine + Phosphate  (cytosol)
   Genes: surE [WP_022746589_1]

42. Deoxycytidine deaminase (DCYTD), EC 3.5.4.5
   Deoxycytidine + H+ + H2O => Deoxyuridine + Ammonium  (cytosol)
   Genes: CLSA_RS18590 [WP_022748953_1]

43. Deoxyuridine kinase (ATP:Deoxyuridine) (DURIK1), EC 2.7.1.21
   ATP + Deoxyuridine => ADP + DUMP + H+  (cytosol)
   Genes: CLSA_RS02430 [WP_022743810_1]

44. 5'-nucleotidase (dUMP) (NTD1), EC 3.1.3.89
   DUMP + H2O => Deoxyuridine + Phosphate  (cytosol)
   Genes: surE [WP_022746589_1] or CLSA_RS16230 [WP_022747483_1]

45. Thymidylate synthase (TMDS), EC 2.1.1.45
   DUMP + 5,10-Methylenetetrahydrofolate => 7,8-Dihydrofolate + DTMP  (cytosol)
   Genes: CLSA_RS07400 [WP_022744794_1] or CLSA_RS21215 [WP_022750689_1]

46. DTMP kinase (DTMPK), EC 2.7.4.9
   ATP + DTMP <=> ADP + DTDP  (cytosol)
   Genes: tmk [WP_022743512_1]

47. Nucleoside-diphosphate kinase (ATP:dTDP) (NDPK4), EC 2.7.4.6
   ATP + DTDP <=> ADP + DTTP  (cytosol)
   Genes: ndk [WP_022744422_1]

48. Nucleoside triphosphate pyrophosphorylase (dttp) (NTPP7), EC 3.6.1.19
   DTTP + H2O => DTMP + H+ + Diphosphate  (cytosol)
   Genes: yabN [WP_022743490_1]

49. 5'-nucleotidase (dTMP) (NTD5), EC 3.1.3.89
   DTMP + H2O => Phosphate + Thymidine  (cytosol)
   Genes: surE [WP_022746589_1] or CLSA_RS16230 [WP_022747483_1]

50. Thymidine kinase (ATP:thymidine) (TMDK1), EC 2.7.1.21
   ATP + Thymidine => ADP + DTMP + H+  (cytosol)
   Genes: CLSA_RS02430 [WP_022743810_1]

51. Uridylate kinase (dUMP) (URIDK2r), EC 2.7.4.9
   ATP + DUMP <=> ADP + DUDP  (cytosol)
   Genes: tmk [WP_022743512_1] or pyrH [WP_022744695_1]

52. Nucleoside-diphosphate kinase (ATP:dUDP) (NDPK6), EC 2.7.4.6
   ATP + DUDP <=> ADP + DUTP  (cytosol)
   Genes: ndk [WP_022744422_1]

53. DUTP diphosphatase (DUTPDP), EC 3.6.1.23
   DUTP + H2O => DUMP + H+ + Diphosphate  (cytosol)
   Genes: dut [WP_022749437_1]

54. Nucleoside triphosphate pyrophosphorylase (ctp) (NTPP4), EC 3.6.1.8
   CTP + H2O => CMP + H+ + Diphosphate  (cytosol)
   Genes: yabN [WP_022743490_1] or CLSA_RS09040 [WP_022745661_1]

55. Ribonucleoside triphosphate reductase  CTP (RNTR3), EC 1.17.4.2
   CTP + Reduced thioredoxin => DCTP + H2O + Oxidized thioredoxin  (cytosol)
   Genes: CLSA_RS00430 [WP_022743458_1]

56. Diguanylate cyclase (DGUNC)
   2 GTP => 2 Diphosphate + Cyclic diguanosine monophosphate  (cytosol)
   Genes: CLSA_RS03605 [WP_022744039_1] or CLSA_RS05650 [WP_022744446_1] or CLSA_RS06580 [WP_022744632_1] or CLSA_RS09860 [WP_022746094_1] or CLSA_RS10370 [WP_022746278_1] or CLSA_RS10375 [WP_022746279_1] or CLSA_RS22050 [WP_022746304_1] or CLSA_RS15595 [WP_022747361_1] or CLSA_RS19315 [WP_022749453_1] or CLSA_RS19825 [WP_022749838_1] or WP_041716791.1 or WP_077393783.1

57. GTP amine hydrolysis (spontaneous) (GTPHs)
   GTP + H+ + H2O => Ammonium + XTP  (cytosol)
   Genes: none (spontaneous)

58. Nucleoside triphosphate pyrophosphorylase (xtp) (NTPP11), EC 3.6.1.66
   H2O + XTP => H+ + Diphosphate + Xanthosine 5'-phosphate  (cytosol)
   Genes: CLSA_RS01905 [WP_022743729_1]

59. Linear diguanylate phosphodiesterase (LDGUNPD)
   H2O + 5-Phosphoguanylyl(3->5)guanosine => 2 GMP + H+  (cytosol)

60. Nucleoside-diphosphate kinase (ATP:GDP) (NDPK1), EC 2.7.4.6
   ATP + GDP <=> ADP + GTP  (cytosol)
   Genes: ndk [WP_022744422_1]

61. Nucleoside-diphosphate kinase (ATP:UDP) (NDPK2), EC 2.7.4.6
   ATP + UDP <=> ADP + UTP  (cytosol)
   Genes: ndk [WP_022744422_1]

62. Nucleoside triphosphate pyrophosphorylase (utp) (NTPP8), EC 3.6.1.8
   H2O + UTP => H+ + Diphosphate + UMP  (cytosol)
   Genes: yabN [WP_022743490_1]

63. Ribonucleoside triphosphate reductase  UTP (RNTR4), EC 1.17.4.2
   Reduced thioredoxin + UTP => DUTP + H2O + Oxidized thioredoxin  (cytosol)
   Genes: CLSA_RS00430 [WP_022743458_1]

64. Nicotinate-nucleotide adenylyltransferase (NNATr), EC 2.7.7.18
   ATP + H+ + Nicotinate D-ribonucleotide <=> Deamino-NAD+ + Diphosphate  (cytosol)
   Genes: nadD [WP_022743945_1]

65. 5'-nucleotidase (CMP) (NTD4), EC 3.1.3.91
   CMP + H2O => Cytidine + Phosphate  (cytosol)
   Genes: surE [WP_022746589_1]

66. Cytidine deaminase (CYTD), EC 3.5.4.5
   Cytidine + H+ + H2O => Ammonium + Uridine  (cytosol)
   Genes: CLSA_RS18590 [WP_022748953_1]

67. ATP:cytidine 5'-phosphotransferase (CYTDK1), EC 2.7.1.48
   ATP + Cytidine => ADP + CMP + H+  (cytosol)
   Genes: udk [WP_022746937_1]

68. Cytidine kinase (GTP) (CYTDK2), EC 2.7.1.48
   Cytidine + GTP => CMP + GDP + H+  (cytosol)
   Genes: CLSA_RS03525 [WP_022744023_1] or udk [WP_022746937_1]

69. 5'-nucleotidase (AMP) (NTD7), EC 3.1.3.5
   AMP + H2O => Adenosine + Phosphate  (cytosol)
   Genes: surE [WP_022746589_1]

70. Adenosine deaminase (ADA), EC 3.5.4.4
   Adenosine + H+ + H2O => Inosine + Ammonium  (cytosol)
   Genes: add [WP_022746389_1]

71. Nucleoside-triphosphatase (GTP) (NTP3), EC 3.6.5.6
   GTP + H2O => GDP + H+ + Phosphate  (cytosol)
   Genes: rsgA [WP_022744658_1]

72. Nucleoside triphosphate pyrophosphorylase (gtp) (NTPP2), EC 3.6.1.8
   GTP + H2O => GMP + H+ + Diphosphate  (cytosol)
   Genes: yabN [WP_022743490_1]

73. Nucleoside triphosphate pyrophosphorylase (atp) (NTPP6), EC 3.6.1.8
   ATP + H2O => AMP + H+ + Diphosphate  (cytosol)
   Genes: yabN [WP_022743490_1]

74. Ribonucleoside-diphosphate reductase (ADP) (RNDR1), EC 1.17.4.1
   ADP + Reduced thioredoxin => DADP + H2O + Oxidized thioredoxin  (cytosol)
   Genes: trxA [WP_022744570_1] or (CLSA_RS01230 [WP_022743587_1] and CLSA_RS01235 [WP_022743588_1])

75. Deoxyadenylate kinase (DADK), EC 2.7.4.3
   ATP + DAMP <=> ADP + DADP  (cytosol)
   Genes: CLSA_RS01110 [WP_022743567_1] or CLSA_RS12625 [WP_022746738_1]

76. Nucleoside-diphosphate kinase (ATP:dADP) (NDPK8), EC 2.7.4.6
   ATP + DADP <=> ADP + DATP  (cytosol)
   Genes: ndk [WP_022744422_1]

77. DATP amine hydrolysis (spontaneous) (DATPHs)
   DATP + H+ + H2O => DITP + Ammonium  (cytosol)
   Genes: none (spontaneous)

78. Nucleoside triphosphate pyrophosphorylase (ditp) (NTPP10), EC 3.6.1.66
   DITP + H2O => DIMP + H+ + Diphosphate  (cytosol)
   Genes: yabN [WP_022743490_1] or CLSA_RS01905 [WP_022743729_1]

79. 5'-nucleotidase (dIMP) (NTD12)
   DIMP + H2O => Deoxyinosine + Phosphate  (cytosol)

80. Nucleoside triphosphate pyrophosphorylase (datp) (NTPP5), EC 3.6.1.19
   DATP + H2O => DAMP + H+ + Diphosphate  (cytosol)
   Genes: yabN [WP_022743490_1]

81. 5'-nucleotidase (dAMP) (NTD6), EC 3.1.3.89
   DAMP + H2O => Deoxyadenosine + Phosphate  (cytosol)
   Genes: surE [WP_022746589_1]

82. Deoxyadenosine deaminase (DADA), EC 3.5.4.4
   Deoxyadenosine + H+ + H2O => Deoxyinosine + Ammonium  (cytosol)
   Genes: add [WP_022746389_1]

83. Ribonucleoside-diphosphate reductase (ADP) (glutaredoxin) (RNDR1b)
   ADP + Glutaredoxin (reduced) => DADP + Glutaredoxin (oxidized) + H2O  (cytosol)

84. Ribonucleoside-diphosphate reductase (GDP) (RNDR2), EC 1.17.4.1
   GDP + Reduced thioredoxin => DGDP + H2O + Oxidized thioredoxin  (cytosol)
   Genes: trxA [WP_022744570_1] or (CLSA_RS01230 [WP_022743587_1] and CLSA_RS01235 [WP_022743588_1])

85. Deoxyguanylate kinase (dGMP:ATP) (DGK1), EC 2.7.4.8
   ATP + DGMP <=> ADP + DGDP  (cytosol)
   Genes: gmk [WP_022744647_1]

86. Nucleoside-diphosphate kinase (ATP:dGDP) (NDPK5), EC 2.7.4.6
   ATP + DGDP <=> ADP + DGTP  (cytosol)
   Genes: ndk [WP_022744422_1]

87. Nucleoside triphosphate pyrophosphorylase (dgtp) (NTPP1), EC 3.6.1.19
   DGTP + H2O => DGMP + H+ + Diphosphate  (cytosol)
   Genes: yabN [WP_022743490_1]

88. 5'-nucleotidase (dGMP) (NTD8), EC 3.1.3.89
   DGMP + H2O => Deoxyguanosine + Phosphate  (cytosol)
   Genes: surE [WP_022746589_1]

89. Nucleoside triphosphate tripolyhydrolase (NTPTP1), EC 3.1.5.1
   DGTP + H2O => Deoxyguanosine + Inorganic triphosphate  (cytosol)
   Genes: CLSA_RS05385 [WP_022744395_1]

90. Ribonucleoside-diphosphate reductase (UDP) (RNDR4), EC 1.17.4.1
   Reduced thioredoxin + UDP => DUDP + H2O + Oxidized thioredoxin  (cytosol)
   Genes: trxA [WP_022744570_1] or (CLSA_RS01230 [WP_022743587_1] and CLSA_RS01235 [WP_022743588_1])

91. Ribonucleoside triphosphate reductase  ATP (RNTR1), EC 1.17.4.2
   ATP + Reduced thioredoxin => DATP + H2O + Oxidized thioredoxin  (cytosol)
   Genes: CLSA_RS00430 [WP_022743458_1]

92. Ribonucleoside triphosphate reductase  GTP (RNTR2), EC 1.17.4.2
   GTP + Reduced thioredoxin => DGTP + H2O + Oxidized thioredoxin  (cytosol)
   Genes: CLSA_RS00430 [WP_022743458_1]

Genes: add, ade, CLSA_RS01110, CLSA_RS17515, CLSA_RS13845, lysS, CLSA_RS18590, udk, CLSA_RS03525, cmk, CLSA_RS12625, gmk, CLSA_RS03605, CLSA_RS05650, CLSA_RS06580, CLSA_RS09860, CLSA_RS10370, CLSA_RS10375, CLSA_RS22050, CLSA_RS15595, CLSA_RS19315, CLSA_RS19825, WP_041716791.1, WP_077393783.1, tmk, CLSA_RS02430, CLSA_RS15600, dut, hpt, CLSA_RS08935, CLSA_RS08945, ndk, nadD, surE, CLSA_RS16230, rsgA, yabN, CLSA_RS01905, CLSA_RS09040, CLSA_RS05385, CLSA_RS19645, deoD, udp, trxA, CLSA_RS01230, CLSA_RS01235, CLSA_RS00430, CLSA_RS07400, CLSA_RS21215, pyrH, upp, pyrR, purR, CLSA_RS12505